Organism: Burkholderia vietnamiensis G4. Proteins placed by automatic annotation (unreviewed entries).

Member: molybdopterin synthase (EC 2.8.1.12). Genes: Bcep1808_1777 (A4JES8)
  2 [molybdopterin-synthase sulfur-carrier protein]-C-terminal-Gly-aminoethanethioate + cyclic pyranopterin phosphate + H2O = molybdopterin + 2 [molybdopterin-synthase sulfur-carrier protein]-C-terminal Gly-Gly + 2 H(+) [RHEA:26333]
Member: molybdopterin adenylyltransferase (EC 2.7.7.75). Genes: Bcep1808_0999 (A4JCK7)
  molybdopterin + ATP + H(+) = adenylyl-molybdopterin + diphosphate [RHEA:31331]
Member: molybdopterin molybdotransferase (EC 2.10.1.1). Genes: Bcep1808_1027 (A4JCN5), Bcep1808_1779 (A4JET0)
  adenylyl-molybdopterin + molybdate = Mo-molybdopterin + AMP + H(+) [RHEA:35047]
Member: GTP 3',8-cyclase (EC 4.1.99.22). Genes: moaA (Bcep1808_1029, A4JCN7)
  GTP + AH2 + S-adenosyl-L-methionine = (8S)-3',8-cyclo-7,8-dihydroguanosine 5'-triphosphate + 5'-deoxyadenosine + L-methionine + A + H(+) [RHEA:49576]

Pathway: molybdopterin biosynthesis (cofactor biosynthesis) in Burkholderia vietnamiensis G4.
